AGORA2 Escherichia coli 536A: Cholesterol metabolism
Organism: Escherichia coli 536A
4 reactions and 3 genes.

1. Dimethylallyltranstransferase, EC 2.5.1.1
   Dimethylallyl diphosphate + Isopentenyl diphosphate => Geranyl diphosphate + Diphosphate  (cytosol)
   Genes: Escherichia_coli_536A__.RAST.CDS.2943 and unknown gene and Escherichia_coli_536A__.RAST.CDS.1373 and unknown gene

2. Geranyltranstransferase, EC 2.5.1.10
   Geranyl diphosphate + Isopentenyl diphosphate => Farnesyl diphosphate + Diphosphate  (cytosol)
   Genes: Escherichia_coli_536A__.RAST.CDS.1373 and unknown genes and Escherichia_coli_536A__.RAST.CDS.2943

3. Farnesyltranstransferase, EC 2.5.1.29
   Farnesyl diphosphate + Isopentenyl diphosphate => 2-trans,6-trans,10-trans-geranylgeranyl diphosphate(3-) + Diphosphate  (cytosol)
   Genes: Escherichia_coli_536A__.RAST.CDS.1373

4. Farnesyltranstransferase (Trans, Trans, Cis-Geranylgeranyl Diphosphate-Generating), EC 2.5.1.-
   Farnesyl diphosphate + Isopentenyl diphosphate => Diphosphate + trans,trans,cis-Geranylgeranyl diphosphate  (cytosol)
   Genes: Escherichia_coli_536A__.RAST.CDS.510

Genes: Escherichia_coli_536A__.RAST.CDS.2943, Escherichia_coli_536A__.RAST.CDS.1373, Escherichia_coli_536A__.RAST.CDS.510